One subsystem of EMBL GEMs Flavobacterium urocaniciphilum DSM 27078, a genome-scale metabolic model of Flavobacterium urocaniciphilum DSM 27078: 57 reactions and 19 genes.
The model file names no subsystems; reactions are grouped by the subsystem or pathway that their identifiers have in BiGG, VMH, KEGG or MetaCyc, so a group may be only a fragment of its pathway.

1. 1,2 diacylglycerol transport via flipping (periplasm to cytoplasm, n-C16:1)
   1,2-Diacyl-sn-glycerol (dihexadec-9-enoyl, n-C16:1) [periplasm] -> 1,2-Diacyl-sn-glycerol (dihexadec-9-enoyl, n-C16:1) [cytosol]

2. 1,2 diacylglycerol transport via flipping (periplasm to cytoplasm, n-C18:1)
   1,2-Diacyl-sn-glycerol (dioctadec-11-enoyl, n-C18:1) [periplasm] -> 1,2-Diacyl-sn-glycerol (dioctadec-11-enoyl, n-C18:1) [cytosol]

3. 2-Acyl-sn-glycero-3-phosphoethanolamine (n-C14:1) transporter via facilitated diffusion (periplasm)
   2-Acyl-sn-glycero-3-phosphoethanolamine (n-C14:1) [periplasm] -> 2-Acyl-sn-glycero-3-phosphoethanolamine (n-C14:1) [cytosol]

4. 2-Acyl-sn-glycero-3-phosphoglycerol (n-C12:0) transporter via facilitated diffusion (periplasm)
   2-Acyl-sn-glycero-3-phosphoglycerol (n-C12:0) [periplasm] -> 2-Acyl-sn-glycero-3-phosphoglycerol (n-C12:0) [cytosol]

5. 2-Acyl-sn-glycero-3-phosphoglycerol (n-C14:0) transporter via facilitated diffusion (periplasm)
   2-Acyl-sn-glycero-3-phosphoglycerol (n-C14:0) [periplasm] -> 2-Acyl-sn-glycero-3-phosphoglycerol (n-C14:0) [cytosol]

6. 2-Acyl-sn-glycero-3-phosphoglycerol (n-C16:0) transporter via facilitated diffusion (periplasm)
   2-Acyl-sn-glycero-3-phosphoglycerol (n-C16:0) [periplasm] -> 2-Acyl-sn-glycero-3-phosphoglycerol (n-C16:0) [cytosol]

7. 2-Acyl-sn-glycero-3-phosphoglycerol (n-C18:0) transporter via facilitated diffusion (periplasm)
   2-Acyl-sn-glycero-3-phosphoglycerol (n-C18:0) [periplasm] -> 2-Acyl-sn-glycero-3-phosphoglycerol (n-C18:0) [cytosol]

8. Adenosine transport in via proton symport (periplasm)
   Adenosine [periplasm] + H+ [periplasm] <-> Adenosine [cytosol] + H+ [cytosol]
   Genes: WP_091467876.1

9. Arginine/agmatine antiport (periplasm)
   Agmatine [cytosol] + L-Arginine [periplasm] <-> L-Arginine [cytosol] + Agmatine [periplasm]

10. L-asparagine reversible transport via proton symport (periplasm)
   L-Asparagine [periplasm] + H+ [periplasm] <-> L-Asparagine [cytosol] + H+ [cytosol]

11. Arsenite transporter via sodium antiport (periplasm)
   Arsenite [cytosol] + Sodium [periplasm] -> Sodium [cytosol] + Arsenite [periplasm]

12. Arsenate reversible transport via symport (periplasm)
   H+ [periplasm] + Arsenate [periplasm] <-> Arsenate [cytosol] + H+ [cytosol]
   Genes: WP_091464794.1

13. L-aspartate transport in via proton symport (periplasm)
   L-Aspartate [periplasm] + H+ [periplasm] -> L-Aspartate [cytosol] + H+ [cytosol]
   Genes: WP_091465887.1

14. CO2 transporter via diffusion (periplasm)
   CO2 [periplasm] <-> CO2 [cytosol]
   Genes: none (spontaneous)

15. L-cysteine export via facilitated transport
   L-Cysteine [cytosol] -> L-Cysteine [periplasm]
   Genes: WP_091467952.1

16. Cytidine transport in via proton symport (periplasm)
   Cytidine [periplasm] + H+ [periplasm] <-> Cytidine [cytosol] + H+ [cytosol]
   Genes: WP_091467876.1

17. Deoxyadenosine transport in via proton symport (periplasm)
   Deoxyadenosine [periplasm] + H+ [periplasm] -> Deoxyadenosine [cytosol] + H+ [cytosol]
   Genes: WP_091467876.1

18. Deoxycytidine transport in via proton symport (periplasm)
   Deoxycytidine [periplasm] + H+ [periplasm] -> Deoxycytidine [cytosol] + H+ [cytosol]
   Genes: WP_091467876.1

19. Deoxyguanosine transport in via proton symport (periplasm)
   Deoxyguanosine [periplasm] + H+ [periplasm] -> Deoxyguanosine [cytosol] + H+ [cytosol]
   Genes: WP_091467876.1

20. Deoxyinosine transport in via proton symport (periplasm)
   Deoxyinosine [periplasm] + H+ [periplasm] -> Deoxyinosine [cytosol] + H+ [cytosol]
   Genes: WP_091467876.1

21. Deoxyuridine transport in via proton symport (periplasm)
   Deoxyuridine [periplasm] + H+ [periplasm] -> Deoxyuridine [cytosol] + H+ [cytosol]
   Genes: WP_091467876.1

22. Enterochelin transport2 via ABC system periplasm
   ATP [cytosol] + Enterochelin [cytosol] + H2O [cytosol] -> ADP [cytosol] + H+ [cytosol] + Phosphate [cytosol] + Enterochelin [periplasm]
   Genes: WP_091466101.1

23. Formate transport via diffusion (cytoplasm to periplasm)
   Formate [cytosol] -> Formate [periplasm]

24. D-glucuronate transport via proton symport, reversible (periplasm)
   D-Glucuronate [periplasm] + H+ [periplasm] <-> D-Glucuronate [cytosol] + H+ [cytosol]

25. L-glutamate transport via proton symport, reversible (periplasm)
   L-Glutamate [periplasm] + H+ [periplasm] <-> L-Glutamate [cytosol] + H+ [cytosol]
   Genes: WP_091465887.1

26. Glycerol transport via channel (periplasm)
   Glycerol [cytosol] <-> Glycerol [periplasm]
   Genes: none (spontaneous)

27. Guanosine transport in via proton symport (periplasm)
   Guanosine [periplasm] + H+ [periplasm] -> Guanosine [cytosol] + H+ [cytosol]
   Genes: WP_091467876.1

28. H2O transport via diffusion (periplasm)
   H2O [periplasm] <-> H2O [cytosol]
   Genes: WP_091466567.1 (can also be spontaneous)

29. L-isoleucine reversible transport via proton symport (periplasm)
   H+ [periplasm] + L-Isoleucine [periplasm] <-> H+ [cytosol] + L-Isoleucine [cytosol]

30. Indole transport via proton symport, irreversible (periplasm)
   H+ [cytosol] + Indole [cytosol] -> H+ [periplasm] + Indole [periplasm]
   Genes: WP_091464501.1 or WP_091465192.1 or WP_091466982.1 or (WP_091464501.1 and WP_091465190.1) or (WP_091465190.1 and WP_091465192.1) or (WP_091464501.1 and WP_091465190.1 and WP_091465576.1)

31. Inosine transport in via proton symport (periplasm)
   H+ [periplasm] + Inosine [periplasm] <-> H+ [cytosol] + Inosine [cytosol]
   Genes: WP_091467876.1

32. KDO(2)-lipid IV A transport via ABC system (periplasm)
   ATP [cytosol] + H2O [cytosol] + KDO(2)-lipid IV(A) [cytosol] -> ADP [cytosol] + H+ [cytosol] + Phosphate [cytosol] + KDO(2)-lipid IV(A) [periplasm]
   Genes: WP_091464739.1 or WP_091468641.1

33. L-alanyl-D-glutamate transport in via proton symport (periplasm)
   L-alanine-D-glutamate [periplasm] + H+ [periplasm] -> L-alanine-D-glutamate [cytosol] + H+ [cytosol]
   Genes: WP_091469239.1 or WP_091469242.1 or WP_091469244.1

34. L-alanyl-L-glutamate transport in via proton symport (periplasm)
   L-alanine-L-glutamate [periplasm] + H+ [periplasm] -> L-alanine-L-glutamate [cytosol] + H+ [cytosol]
   Genes: WP_091469239.1 or WP_091469242.1 or WP_091469244.1

35. Methanol reversible transport via diffusion (periplasm)
   Methanol [periplasm] <-> Methanol [cytosol]
   Genes: none (spontaneous)

36. NMN permease (periplasm)
   NMN [periplasm] -> NMN [cytosol]
   Genes: WP_091468147.1

37. Phosphatidate transport via ABC system (n-C16:1, periplasm)
   ATP [cytosol] + H2O [cytosol] + 1,2-dihexadec-9-enoyl-sn-glycerol 3-phosphate [cytosol] -> ADP [cytosol] + H+ [cytosol] + Phosphate [cytosol] + 1,2-dihexadec-9-enoyl-sn-glycerol 3-phosphate [periplasm]
   Genes: WP_091464739.1 or WP_091468641.1

38. Phosphatidate transport via ABC system (n-C18:1, periplasm)
   ATP [cytosol] + H2O [cytosol] + 1,2-dioctadec-11-enoyl-sn-glycerol 3-phosphate [cytosol] -> ADP [cytosol] + H+ [cytosol] + Phosphate [cytosol] + 1,2-dioctadec-11-enoyl-sn-glycerol 3-phosphate [periplasm]
   Genes: WP_091464739.1 or WP_091468641.1

39. Phosphatidylethanolamine transport via ABC system (n-C12:0, periplasm)
   ATP [cytosol] + H2O [cytosol] + Phosphatidylethanolamine (didodecanoyl, n-C12:0) [cytosol] -> ADP [cytosol] + H+ [cytosol] + Phosphate [cytosol] + Phosphatidylethanolamine (didodecanoyl, n-C12:0) [periplasm]
   Genes: WP_091463392.1 or WP_091464739.1 or WP_091468641.1

40. Phosphatidylethanolamine transport via ABC system (n-C14:0, periplasm)
   ATP [cytosol] + H2O [cytosol] + Phosphatidylethanolamine (ditetradecanoyl, n-C14:0) [cytosol] -> ADP [cytosol] + H+ [cytosol] + Phosphate [cytosol] + Phosphatidylethanolamine (ditetradecanoyl, n-C14:0) [periplasm]
   Genes: WP_091464739.1 or WP_091468641.1

41. Phosphatidylethanolamine transport via ABC system (n-C14:1, periplasm)
   ATP [cytosol] + H2O [cytosol] + Phosphatidylethanolamine (ditetradec-7-enoyl, n-C14:1) [cytosol] -> ADP [cytosol] + H+ [cytosol] + Phosphate [cytosol] + Phosphatidylethanolamine (ditetradec-7-enoyl, n-C14:1) [periplasm]
   Genes: WP_091464739.1 or WP_091468641.1

42. Phosphatidylethanolamine transport via ABC system (n-C16:0, periplasm)
   ATP [cytosol] + H2O [cytosol] + Phosphatidylethanolamine (dihexadecanoyl, n-C16:0) [cytosol] -> ADP [cytosol] + H+ [cytosol] + Phosphate [cytosol] + Phosphatidylethanolamine (dihexadecanoyl, n-C16:0) [periplasm]
   Genes: WP_091463392.1 or WP_091464739.1 or WP_091468641.1

43. Phosphatidylethanolamine transport via ABC system (n-C16:1, periplasm)
   ATP [cytosol] + H2O [cytosol] + Phosphatidylethanolamine (dihexadec-9enoyl, n-C16:1) [cytosol] -> ADP [cytosol] + H+ [cytosol] + Phosphate [cytosol] + Phosphatidylethanolamine (dihexadec-9enoyl, n-C16:1) [periplasm]
   Genes: WP_091463392.1 or WP_091464739.1 or WP_091468641.1

44. Phosphatidylethanolamine transport via ABC system (n-C18:0, periplasm)
   ATP [cytosol] + H2O [cytosol] + Phosphatidylethanolamine (dioctadecanoyl, n-C18:0) [cytosol] -> ADP [cytosol] + H+ [cytosol] + Phosphate [cytosol] + Phosphatidylethanolamine (dioctadecanoyl, n-C18:0) [periplasm]
   Genes: WP_091463392.1 or WP_091464739.1 or WP_091468641.1

45. Phosphatidylethanolamine transport via ABC system (n-C18:1, periplasm)
   ATP [cytosol] + H2O [cytosol] + Phosphatidylethanolamine (dioctadec-11-enoyl, n-C18:1) [cytosol] -> ADP [cytosol] + H+ [cytosol] + Phosphate [cytosol] + Phosphatidylethanolamine (dioctadec-11-enoyl, n-C18:1) [periplasm]
   Genes: WP_091463392.1 or WP_091464739.1 or WP_091468641.1

46. Phosphatidylglycerol transport via ABC system (n-C12:0, periplasm)
   ATP [cytosol] + H2O [cytosol] + Phosphatidylglycerol (didodecanoyl, n-C12:0) [cytosol] -> ADP [cytosol] + H+ [cytosol] + Phosphate [cytosol] + Phosphatidylglycerol (didodecanoyl, n-C12:0) [periplasm]
   Genes: WP_091464739.1 or WP_091468641.1

47. Phosphatidylglycerol transport via ABC system (n-C14:0, periplasm)
   ATP [cytosol] + H2O [cytosol] + Phosphatidylglycerol (ditetradecanoyl, n-C14:0) [cytosol] -> ADP [cytosol] + H+ [cytosol] + Phosphate [cytosol] + Phosphatidylglycerol (ditetradecanoyl, n-C14:0) [periplasm]
   Genes: WP_091464739.1 or WP_091468641.1

48. Phosphatidylglycerol transport via ABC system (n-C16:0, periplasm)
   ATP [cytosol] + H2O [cytosol] + Phosphatidylglycerol (dihexadecanoyl, n-C16:0) [cytosol] -> ADP [cytosol] + H+ [cytosol] + Phosphate [cytosol] + Phosphatidylglycerol (dihexadecanoyl, n-C16:0) [periplasm]
   Genes: WP_091464739.1 or WP_091468641.1

49. Phosphatidylglycerol transport via ABC system (n-C18:0, periplasm)
   ATP [cytosol] + H2O [cytosol] + Phosphatidylglycerol (dioctadecanoyl, n-C18:0) [cytosol] -> ADP [cytosol] + H+ [cytosol] + Phosphate [cytosol] + Phosphatidylglycerol (dioctadecanoyl, n-C18:0) [periplasm]
   Genes: WP_091464739.1 or WP_091468641.1

50. Inorganic diphosphatase (one proton translocation) (periplasm), EC 3.6.1.1
   H2O [cytosol] + Diphosphate [cytosol] -> 2 Phosphate [cytosol] + H+ [periplasm]
   Genes: WP_091467854.1

51. H+/Propionate symporter (periplasm)
   H+ [periplasm] + Propionate (n-C3:0) [periplasm] -> H+ [cytosol] + Propionate (n-C3:0) [cytosol]

52. Salmochelin S4 transport via ABC system periplasm
   ATP [cytosol] + H2O [cytosol] + Salmochelin-S4 [cytosol] -> ADP [cytosol] + H+ [cytosol] + Phosphate [cytosol] + Salmochelin-S4 [periplasm]
   Genes: WP_091466101.1

53. D Tartrate facilitated transport periplasm
   D-tartrate [periplasm] <-> D-tartrate [cytosol]

54. Thymidine transport in via proton symport (periplasm)
   H+ [periplasm] + Thymidine [periplasm] <-> H+ [cytosol] + Thymidine [cytosol]
   Genes: WP_091467876.1

55. Uridine transport in via proton symport (periplasm)
   H+ [periplasm] + Uridine [periplasm] <-> H+ [cytosol] + Uridine [cytosol]
   Genes: WP_091467876.1

56. L-valine reversible transport via proton symport (periplasm)
   H+ [periplasm] + L-Valine [periplasm] <-> H+ [cytosol] + L-Valine [cytosol]

57. Xanthosine transport via proton symport (periplasm)
   H+ [periplasm] + Xanthosine [periplasm] <-> H+ [cytosol] + Xanthosine [cytosol]
   Genes: WP_091467876.1

Subsystem: Transport, Inner Membrane